Organism: Agarivorans albus MKT 106. Proteins placed by automatic annotation (unreviewed entries).

Member: phosphatidylglycerol--prolipoprotein diacylglyceryl transferase (EC 2.5.1.145). Genes: lgt (AALB_1631, R9PSZ9)
  L-cysteinyl-[prolipoprotein] + a 1,2-diacyl-sn-glycero-3-phospho-(1'-sn-glycerol) = an S-1,2-diacyl-sn-glyceryl-L-cysteinyl-[prolipoprotein] + sn-glycerol 1-phosphate + H(+) [RHEA:56712]

Pathway: lipoprotein biosynthesis (diacylglyceryl transfer) (protein modification) in Agarivorans albus MKT 106.
